Organism: Desulfosporosinus orientis DSM 765. Proteins placed by automatic annotation (unreviewed entries).

Sub-pathway: L-ornithine and urea from L-arginine
Step 1 of 1: arginase (EC 3.5.3.1). Genes: Desor_0283 (G7WA03)
  L-arginine + H2O = urea + L-ornithine [RHEA:20569]

Pathway: urea cycle (nitrogen metabolism) in Desulfosporosinus orientis DSM 765.
